Organism: Glycine max
Source: MapMan bin assignment (PLAZA 5.0)

Genes assigned to this bin (2):
- LOC100780371 (cation-chloride cotransporter 1)
- LOC100795205 (cation-chloride cotransporter 1)

MapMan bin: Solute transport > carrier-mediated transport > APC superfamily > cation:chloride co-transporter (CCC)
Identifier: 24.2.3.9
Parent bin: Solute transport > carrier-mediated transport > APC superfamily
